Target: Prlr
Organism: Mus musculus (translated from human by orthology)
Identifier: Q08501
Protein name: Prolactin receptor

Regulation collected from pathway and interaction resources:
- Gh1 (Somatotropin) activates Prlr [CellCall, CellChatDB, CellTalkDB, Fantom5, Guide2Pharma, HINT, HPRD, KEGG-MEDICUS, Ramilowski2015, Reactome, SIGNOR, SPIKE, STRING, connectomeDB2020, iTALK, scConnect; PMID 23192981, 10966654, 27003442, 31100495, 9556914, 7984244, 17145710, 15082796, 16546209, 20053995, 23331499, 24243840, 29145629]
- Jak2 (Tyrosine-protein kinase JAK2) acts on Prlr [BioGRID, HPRD, PhosphoPoint, PhosphoSite, Wang; PMID 9202403, 10772872, 15082796, 16278670, 18252943, 19276348]
- Prlr (Prolactin receptor) acts on Prlr [Cellinker, HINT, HPRD, Lit-BM-17; PMID 27003442, 16556730, 16840534, 20962278, 10966654]
- Cish (Cytokine-inducible SH2-containing protein) activates (majority of sources) or inhibits Prlr [HPRD, KEGG, SignaLink3; PMID 11713228, 18988627, 23331499]
- Gsk3b (Glycogen synthase kinase-3 beta) acts on Prlr [REACH, RLIMS-P, Sparser, iPTMnet; PMID 18316598, 19276348, 22606260]
- Socs3 (Suppressor of cytokine signaling 3) activates (majority of sources) or inhibits Prlr [HPRD, SignaLink3, Wang; PMID 11713228, 18988627, 23331499]
- Nek3 (Serine/threonine-protein kinase Nek3) acts on Prlr [HPRD, PhosphoPoint, SPIKE; PMID 15618286, 17145710]
- Socs2 (Suppressor of cytokine signaling 2) inhibits Prlr [HPRD, Wang; PMID 10455112, 9202403]
- Csf1r (Macrophage colony-stimulating factor 1 receptor) acts on Prlr [Cellinker; PMID 10692427]
- Hbegf (Proheparin-binding EGF-like growth factor) acts on Prlr [CellTalkDB, Fantom5, STRING, Wang, iTALK; PMID 32196115]
- Impg2 (Interphotoreceptor matrix proteoglycan 2) acts on Prlr [Cellinker; PMID 32589946]
- Tec acts on Prlr [HPRD, PhosphoPoint; PMID 11328862]
- Zap70 (Tyrosine-protein kinase ZAP-70) acts on Prlr [HPRD, PhosphoPoint; PMID 10221598]
- Signalling regulators without a cited paper, each inhibits Prlr: Cbl, Cblb, Cblc, Ptpn6, Socs1, Socs4, Socs5 [Wang]; Gpsm3 [KEGG]
- Signalling regulators without a cited paper, each activates Prlr: Csf3, Epo, Lep, Thpo [KEGG-MEDICUS]
- Sp1 induces transcription of Prlr [ExTRI, GEREDB, NTNU.Curated, TFactS; PMID 16651265, 21238538, 21670145, 9748306]
- Esr1 (Estrogen receptor) induces transcription of Prlr [ExTRI, GEREDB, HTRIdb, NTNU.Curated, PAZAR, ReMap, DoRothEA confidence B; PMID 16651265, 16705189, 18414489]
- Cebpb (CCAAT/enhancer-binding protein beta) induces transcription of Prlr [ExTRI, GEREDB, NTNU.Curated; PMID 16651265, 21670145]
- Nr5a1 (Steroidogenic factor 1) induces transcription of Prlr [ExTRI, GEREDB, TFactS; PMID 9162060, 9607816]
- Stat5a (Signal transducer and activator of transcription 5A) induces transcription of Prlr [ExTRI, GEREDB, NTNU.Curated; PMID 10373481, 11145745]
- Ar (Androgen receptor) regulates transcription of Prlr [ARACNe-GTEx, HOCOMOCO, HTRIdb, ReMap, DoRothEA confidence B; PMID 20610535]
- Cebpg (CCAAT/enhancer-binding protein gamma) induces transcription of Prlr [ExTRI, NTNU.Curated; PMID 21238538]
- Foxa1 (Hepatocyte nuclear factor 3-alpha) regulates transcription of Prlr [PAZAR, ReMap, DoRothEA confidence B; PMID 21572391]
- Hoxa1 induces transcription of Prlr [ExTRI, NTNU.Curated; PMID 23064471]
- Nr1i2 (Nuclear receptor subfamily 1 group I member 2) induces transcription of Prlr [HTRI, HTRIdb, DoRothEA confidence D; PMID 19129222]
- Stat5b (Signal transducer and activator of transcription 5B) induces transcription of Prlr [ExTRI, NTNU.Curated; PMID 10373481]
- Transcription factors without a cited paper, each induces transcription of Prlr: Sp3 [TFactS]
- Phosphorylation at Ser351 by Jak2 [PhosphoSite]
- Phosphorylation at Tyr532 by Jak2 [PhosphoSite]
- Binding partners, no direction known: Stat1 [KEGG]; Vav2 [HPRD, SPIKE; PMID 15618286, 17145710]; Ywhag [DOMINO, HPRD, LMPID, SPIKE; PMID 12819209]; Ywhaz [DOMINO, HPRD, LMPID, SPIKE; PMID 12819209]